Organism: Marinobacterium aestuarii ST58-10, genome GCF_001651805.1 (Gammaproteobacteria); 1 of 7 orthologous groups of one pathway present.

- DotG, Type IVB secretion/DNA transfer system protein DotG/IcmE, contains pentapeptide repeats (COG1357): A8C75_RS11725 (WP_067382357.1, 595 aa)
Not found in this genome: DotC (COG6034), DotD (COG6035), DotE (COG6036), DotF (COG6037), DotH (COG6038), DotN (COG6039)

Pathway or system: Type IVB secretion/DNA transfer system.
